Methane metabolism in Lachnoanaerobaculum gingivalis
Subsystem of 2490855.3 (emmamglass/ProbioticsAndWomensHealth), a genome-scale metabolic model of Lachnoanaerobaculum gingivalis. It holds 10 reactions and 16 genes.
The model file names no subsystems; reactions are grouped by the subsystem or pathway that their identifiers have in BiGG, VMH, KEGG or MetaCyc, so a group may be only a fragment of its pathway.
The model names genes by KEGG entries, such as dsa:Desal_2666. These are probably homologs, not this organism's own genes.

1. rxn07849 (rxn07849_c), EC 1.2.99.5
   Formylmethanofuran + H2O <=> Formate + Methanofuran  (cytosol)
   Genes: dsa:Desal_2666

2. Formate dehydrogenase (NADP+) (rxn33750_c), EC 1.17.1.10, 1.2.1.43
   NADP + Formate => NADPH + CO2  (cytosol)
   Genes: dov:DSCO28_50930 or dal:Dalk_0215

3. D-Arabino-Hex-3-Ulose-6-Phosphate Isomerase (rxn03644_c), EC 5.3.1.27
   D-arabino-6-Phospho-hex-3-ulose <=> D-fructose-6-phosphate  (cytosol)
   Genes: cmi:CMM_1124

4. Phosphofructokinase (rxn34257_c), EC 2.7.1.11
   ATP + D-fructose-6-phosphate <=> D-fructose-1,6-bisphosphate + ADP + H+  (cytosol)
   Genes: lua:D4A81_08145 or lua:D4A81_00640 or lua:D4A81_13000

5. Fructose-Bisphosphate Aldolase, Putative (rxn31335_c), EC 4.1.2.13
   Glyceraldehyde3-phosphate + Glycerone-phosphate <=> D-fructose-1,6-bisphosphate  (cytosol)
   Genes: lua:D4A81_05460 or lua:D4A81_11570 or ppsc:EHS13_29665

6. Fructose-1,6-Bisphosphatase, Putative / D-Fructose-1,6-Bisphosphate 1-Phosphohydrolase, Putative / Fbpase, Putative (rxn31218_c), EC 3.1.3.11
   H2O + D-fructose-1,6-bisphosphate <=> Phosphate + D-fructose-6-phosphate  (cytosol)
   Genes: lua:D4A81_05515

7. Methanol:Coenzyme M Methyltransferase (rxn15963_c), EC 2.1.1.-, 2.1.1.90
   Methanol + CoM => Methyl CoM + H2O  (cytosol)
   Genes: mmad:MMJJ_01620

8. dimethylamine:5-hydroxybenzimidazolylcobamide Co-methyltransferase (rxn16845_c), EC 2.1.1.249
   (CH3)2NH + CoM <=> Methanamine + Methyl CoM  (cytosol)
   Genes: csci:HDCHBGLK_00478

9. carbon-monoxide,water:ferredoxin oxidoreductase (rxn33380_c), EC 1.2.7.4
   CO2 + 3 H+ + Reducedferredoxin <=> CO + H2O + Oxidizedferredoxin  (cytosol)
   Genes: ral:Rumal_3736

10. 5,10-methylenetetrahydromethanopterin:glycine hydroxymethyltransferase (rxn15964_c), EC 2.1.2.-, 2.1.2.1
   H4MPT + L-Serine <=> 5,10-Methylenetetrahydromethanopterin + H2O + Glycine  (cytosol)
   Genes: fnc:HMPREF0946_01282 or lua:D4A81_10110

Genes: dsa:Desal_2666, cmi:CMM_1124, mmad:MMJJ_01620, lua:D4A81_08145, lua:D4A81_00640, lua:D4A81_13000, lua:D4A81_05460, lua:D4A81_11570, ppsc:EHS13_29665, ral:Rumal_3736, fnc:HMPREF0946_01282, lua:D4A81_10110, dov:DSCO28_50930, dal:Dalk_0215, lua:D4A81_05515, csci:HDCHBGLK_00478